# Glutathione metabolism - Dissulfurimicrobium hydrothermale
KEGG pathway dhr00480
Organism: Dissulfurimicrobium hydrothermale (Prokaryotes > Bacteria > Deltaproteobacteria > Dissulfurimicrobium)
The steps and any description are KEGG's general ones. This genome's genes are matched to them by orthology.
Class: Metabolism > Metabolism of other amino acids

## Reactions
* NADP+ => NADPH. Isocitrate + NADP+ <=> 2-Oxoglutarate + CO2 + NADPH + H+ (R00267, EC 1.1.1.42). Catalysed by isocitrate dehydrogenase: icd (LGS26_03680).
* Putrescine => Spermidine. S-Adenosylmethioninamine + Putrescine <=> 5'-Methylthioadenosine + Spermidine (R01920, EC 2.5.1.16). Catalysed by spermidine synthase: speE (LGS26_07620).
* Cadaverine => Aminopropylcadaverine. S-Adenosylmethioninamine + Cadaverine <=> 5'-Methylthioadenosine + Aminopropylcadaverine (R08359, EC 2.5.1.16). Catalysed by spermidine synthase: speE.
